Organism: Lolium perenne
Source: MapMan bin assignment (PLAZA 5.0)

Genes assigned to this bin (1):
- V3.Lp_chr7_0.1G3720

MapMan bin: RNA processing > organelle machinery > RNA modification > C-to-U RNA editing > PPR-type RNA editing factor activities > RNA editing factor (REME1)
Identifier: 16.11.3.3.4.23
Parent bin: RNA processing > organelle machinery > RNA modification > C-to-U RNA editing > PPR-type RNA editing factor activities
